DNA damage response > nucleotide excision repair (NER) > global genome nucleotide excision repair (GG-NER) > multifunctional centrin (CEN1/2)
Cardamine hirsuta, MapMan bin assignment (PLAZA 5.0)

Identifier: 14.6.1.1
Parent bin: DNA damage response > nucleotide excision repair (NER) > global genome nucleotide excision repair (GG-NER)

Genes assigned to this bin (2):
- CARHR159830
- CARHR246070
